One subsystem of Hypericibacter-adhaerens (paromita98/RECONSTRUCTION-OF-GENOME-SCALE-METABOLIC-MODEL), a genome-scale metabolic model of Hypericibacter adhaerens: 9 reactions.

1. Androsterone:NAD+ oxidoreductase, EC 1.1.1.213
   NAD + Androsterone ⇌ H+ + NADH + Androstanedione  (cytosol)

2. Androsterone:NADP+ oxidoreductase, EC 1.1.1.213
   NADP + Androsterone ⇌ H+ + NADPH + Androstanedione  (cytosol)

3. 3alpha,7alpha-Dihydroxy-5beta-cholestane:NAD+ oxidoreductase (B-specific), EC 1.1.1.213
   NAD + 5beta-Cholestane-3alpha,7alpha-diol ⇌ H+ + NADH + 7alpha-Hydroxy-5beta-cholestan-3-one  (cytosol)

4. 3alpha,7alpha-Dihydroxy-5beta-cholestane:NADP+ oxidoreductase (B-specific), EC 1.1.1.213
   NADP + 5beta-Cholestane-3alpha,7alpha-diol ⇌ H+ + NADPH + 7alpha-Hydroxy-5beta-cholestan-3-one  (cytosol)

5. 3alpha,7alpha,12alpha-Trihydroxy-5beta-cholestane:NAD+ oxidoreductase (B-specific), EC 1.1.1.213
   NAD + 3alpha,7alpha,12alpha-Trihydroxycoprostane ⇌ H+ + NADH + 7alpha,12alpha-Dihydroxy-5beta-cholestan-3-one  (cytosol)

6. 3alpha,7alpha,12alpha-Trihydroxy-5beta-cholestane:NADP+ oxidoreductase (B-specific), EC 1.1.1.213
   NADP + 3alpha,7alpha,12alpha-Trihydroxycoprostane ⇌ H+ + NADPH + 7alpha,12alpha-Dihydroxy-5beta-cholestan-3-one  (cytosol)

7. 3alpha-hydroxy-5alpha-pregnan-20-one:NADP+ 3-oxidoreductase(A-specific), EC 1.1.1.213
   H+ + NADPH + 5alpha-Pregnane-3,20-dione ⇌ NADP + 3-alpha-OH DHP  (cytosol)

8. 3alpha,21-dihydroxy-5alpha-pregnan-20-one:NADP+ 3-oxidoreductase(A-specific), EC 1.1.1.213
   H+ + NADPH + Allopregnane-21-ol-3,20-dione ⇌ NADP + 5-alpha-THDOC  (cytosol)

9. 5alpha-pregnane-3alpha,20alpha-diol:NADP+ oxidoreductase(A-specific), EC 1.1.1.213
   H+ + NADPH + Allopregnan-20alpha-ol-3-one ⇌ NADP + Allopregnane-3alpha,20alpha-diol  (cytosol)

Subsystem: backdoor pathway of androgen biosynthesis